AGORA2 Gemella sanguinis ATCC700632: Vitamin B2 metabolism
Organism: Gemella sanguinis ATCC700632
5 reactions and 6 genes.
Reactions are grouped by the subsystem they have in other AGORA2 strains.

- 4 Fe2+ + 4 H+ + O2 => 4 Fe3+ + 2 H2O in the cytoplasm. Ferroxidase (EC 1.16.3.1), encoded by g.241224.CDS.1624.
- ATP + GTP => AMP + Guanosine 3-diphosphate 5-triphosphate + H+ in the cytoplasm. GTP diphosphokinase (EC 2.7.6.5), encoded by g.241224.CDS.560 or g.241224.CDS.1583.
- H2O + NMN => phosphate + N-Ribosylnicotinamide in the cytoplasm. 5-Nucleotidase (dTMP) (EC 3.1.3.35, 3.1.3.5, 3.1.3.89), encoded by g.241224.CDS.1178 or g.241224.CDS.176.
- ATP + Riboflavin => ADP + FMN + H+ in the cytoplasm. Riboflavin Kinase (EC 2.7.1.26), encoded by g.241224.CDS.441 and g.241224.CDS.441.
- ATP + FMN + H+ => FAD + Diphosphate in the cytoplasm. FMN Adenylyltransferase (EC 2.7.7.2), encoded by g.241224.CDS.441 and g.241224.CDS.441.